Lipoprotein biosynthesis (signal peptide cleavage) in Candidatus Propionivibrio aalborgensis

Class: Protein modification. Proteins placed by automatic annotation (unreviewed entries).

Other members. Genes: lspA (PROAA_2600002, A0A1A8XTX2), lspA (PROAA_2590008, A0A1A8XVX5)
